Amino sugar and nucleotide sugar metabolism - Panulirus ornatus (ornate spiny lobster)
KEGG pathway porn00520
Organism: Panulirus ornatus (ornate spiny lobster) (Eukaryotes > Animals > other Arthropods > Crustaceans)
Genes are placed on KEGG's reference pathway by orthology. The organism may not use every step.
Only part of this genome's gene assignments is listed here.
Class: Metabolism > Glycan biosynthesis and metabolism

[UDP-GlcNAc biosynthesis, eukaryotes, Fru-6P => UDP-GlcNAc (module M00892, complete in this genome)]
(1) D-Fructose 6-phosphate => D-Glucosamine 6-phosphate. L-Glutamine + D-Fructose 6-phosphate <=> L-Glutamate + D-Glucosamine 6-phosphate (R00768, EC 2.6.1.16). Catalysed by glutamine---fructose-6-phosphate transaminase (isomerizing): 139758166.
(2) D-Glucosamine 6-phosphate => N-Acetyl-D-glucosamine 6-phosphate. Acetyl-CoA + D-Glucosamine 6-phosphate <=> CoA + N-Acetyl-D-glucosamine 6-phosphate (R02058, EC 2.3.1.4). Catalysed by glucosamine-phosphate N-acetyltransferase: Gnpnat (139761048).
(3) N-Acetyl-D-glucosamine 6-phosphate <=> N-Acetyl-alpha-D-glucosamine 1-phosphate (R08193, EC 5.4.2.3). Catalysed by phosphoacetylglucosamine mutase: nst (139755927).
(4) N-Acetyl-alpha-D-glucosamine 1-phosphate => UDP-N-acetyl-alpha-D-glucosamine. UTP + N-Acetyl-alpha-D-glucosamine 1-phosphate <=> Diphosphate + UDP-N-acetyl-alpha-D-glucosamine (R00416, EC 2.7.7.23). Catalysed by UDP-N-acetylglucosamine/UDP-N-acetylgalactosamine diphosphorylase: mmy (139756329).

[UDP-Glc biosynthesis, Glc => UDP-Glc (module M00549, complete in this genome)]
(1) alpha-D-Glucose => alpha-D-Glucose 6-phosphate. ATP + alpha-D-Glucose <=> ADP + alpha-D-Glucose 6-phosphate (R01786, EC 2.7.1.1). Catalysed by hexokinase: Hex-A (139750951), 139759756.
(2) alpha-D-Glucose 6-phosphate <=> D-Glucose 1-phosphate. D-Glucose 1-phosphate <=> alpha-D-Glucose 6-phosphate (R00959, EC 5.4.2.2). Catalysed by phosphoglucomutase: Pgm1 (139751601), 139757386; phosphoglucomutase / phosphopentomutase: Pgm2a (139765938).
(3) D-Glucose 1-phosphate <=> UDP-glucose. UTP + D-Glucose 1-phosphate <=> Diphosphate + UDP-glucose (R00289, EC 2.7.7.9). Catalysed by UTP--glucose-1-phosphate uridylyltransferase: 139749844, 139759493.

[GDP-Man biosynthesis, Man => GDP-Man (module M01015, complete in this genome)]
(1) D-Mannose => D-Mannose 6-phosphate. ATP + D-Mannose <=> ADP + D-Mannose 6-phosphate (R01326, EC 2.7.1.1). Catalysed by hexokinase: Hex-A, 139759756.
(2) D-Mannose 6-phosphate <=> D-Mannose 1-phosphate (R01818, EC 5.4.2.8). Catalysed by phosphomannomutase: Pmm2 (139747205).
(3) D-Mannose 1-phosphate <=> GDP-mannose. GTP + D-Mannose 1-phosphate <=> Diphosphate + GDP-mannose (R00885, EC 2.7.7.13). Catalysed by mannose-1-phosphate guanylyltransferase: 139758713, Gmppa (139766036).

[UDP-Gal biosynthesis, Gal => UDP-Gal (module M00554, complete in this genome)]
(1) alpha-D-Galactose => alpha-D-Galactose 1-phosphate. ATP + alpha-D-Galactose <=> ADP + alpha-D-Galactose 1-phosphate (R01092, EC 2.7.1.6). Catalysed by galactokinase: 139753259.
(2) alpha-D-Galactose 1-phosphate <=> UDP-alpha-D-galactose. UDP-glucose + alpha-D-Galactose 1-phosphate <=> D-Glucose 1-phosphate + UDP-alpha-D-galactose (R00955, EC 2.7.7.12). Catalysed by UDPglucose--hexose-1-phosphate uridylyltransferase: Galt (139748768).

[UDP-Xyl/L-Ara biosynthesis, UDP-Glc => UDP-Xyl => UDP-L-Ala (module M00997, partly present)]
(1) UDP-glucose => UDP-glucuronate. UDP-glucose + H2O + 2 NAD+ <=> UDP-glucuronate + 2 NADH + 2 H+ (R00286, EC 1.1.1.22). Catalysed by UDPglucose 6-dehydrogenase: sgl (139759948).
(2) UDP-glucuronate => UDP-D-xylose. UDP-glucuronate <=> UDP-D-xylose + CO2 (R01384, EC 4.1.1.35). Catalysed by UDP-glucuronate decarboxylase: Uxs (139762320).
(3) UDP-D-xylose <=> UDP-L-arabinose. Reaction R01473.

[Further reactions]
- N-Acetyl-alpha-D-galactosamine 1-phosphate <=> UDP-N-acetyl-D-galactosamine. UTP + N-Acetyl-alpha-D-galactosamine 1-phosphate <=> Diphosphate + UDP-N-acetyl-D-galactosamine (R10183, EC 2.7.7.83). Catalysed by UDP-N-acetylglucosamine/UDP-N-acetylgalactosamine diphosphorylase: mmy.
- N-Acetyl-D-glucosamine => N-Acetyl-D-glucosamine 6-phosphate. ATP + N-Acetyl-D-glucosamine <=> ADP + N-Acetyl-D-glucosamine 6-phosphate (R01201, EC 2.7.1.59). Catalysed by N-acetylglucosamine kinase: Nagk (139766249).
- D-Fructose 6-phosphate <=> D-Mannose 6-phosphate. D-Mannose 6-phosphate <=> D-Fructose 6-phosphate (R00772, EC 5.3.1.8). Catalysed by mannose-6-phosphate isomerase: Mpi (139766680).
- UDP-glucose <=> UDP-alpha-D-galactose (R00291, EC 5.1.3.2). Catalysed by UDP-glucose 4-epimerase: 139755174, 139762934.
- L-Fucose 1-phosphate <=> GDP-L-fucose. GTP + L-Fucose 1-phosphate <=> Diphosphate + GDP-L-fucose (R01951, EC 2.7.7.30). Catalysed by fucose-1-phosphate guanylyltransferase: 139746162.
- D-Glucuronate => D-Glucuronate 1-phosphate. ATP + D-Glucuronate <=> ADP + D-Glucuronate 1-phosphate (R01476, EC 2.7.1.43). Catalysed by glucuronokinase: 139754042.
- UDP-N-acetyl-alpha-D-glucosamine => Chitin. UDP-N-acetyl-alpha-D-glucosamine + Chitin <=> UDP + Chitin (R02335, EC 2.4.1.16). Catalysed by chitin synthase: kkv (139766314).
- N-Acetyl-D-glucosamine 6-phosphate => D-Glucosamine 6-phosphate. N-Acetyl-D-glucosamine 6-phosphate + H2O <=> D-Glucosamine 6-phosphate + Acetate (R02059, EC 3.5.1.25). Catalysed by N-acetylglucosamine-6-phosphate deacetylase: 139765697.
- D-Glucosamine => D-Glucosamine 6-phosphate. ATP + D-Glucosamine <=> ADP + D-Glucosamine 6-phosphate (R01961, EC 2.7.1.1). Catalysed by hexokinase: Hex-A, 139759756.
- Chitobiose => N-Acetyl-D-glucosamine. Chitobiose + H2O <=> 2 N-Acetyl-D-glucosamine (R00022, EC 3.2.1.52). Catalysed by hexosaminidase: 139756082, 139758076, 139763676.
- D-Fructose => D-Fructose 6-phosphate. ATP + D-Fructose <=> ADP + D-Fructose 6-phosphate (R00760, EC 2.7.1.1). Catalysed by hexokinase: Hex-A, 139759756.
- N-Acetyl-D-galactosamine => N-Acetyl-alpha-D-galactosamine 1-phosphate. N-Acetyl-D-galactosamine + ATP <=> N-Acetyl-alpha-D-galactosamine 1-phosphate + ADP (R08967, EC 2.7.1.157). Catalysed by N-acetylgalactosamine kinase: Galk (139754094).

[Modules complete in this genome]
- UDP-Glc biosynthesis, Glc => UDP-Glc (M00549)
- UDP-Gal biosynthesis, Gal => UDP-Gal (M00554)
- UDP-GlcNAc biosynthesis, eukaryotes, Fru-6P => UDP-GlcNAc (M00892)
- UDP-GlcNAc biosynthesis, GlcNAc => UDP-GlcNAc (M01003)
- GDP-Man biosynthesis, Man => GDP-Man (M01015)
- GDP-Man biosynthesis, Fru-6P => GDP-Man (M01000)
